UDP-alpha-D-glucuronate biosynthesis in Rhodopseudomonas faecalis

Class: Nucleotide-sugar biosynthesis. Proteins placed by automatic annotation (unreviewed entries).

Sub-pathway: UDP-alpha-D-glucuronate from UDP-alpha-D-glucose
Step 1 of 1: UDP-glucose 6-dehydrogenase (EC 1.1.1.22). Genes: BJ122_1311 (A0A318T7B7)
  UDP-alpha-D-glucose + 2 NAD(+) + H2O = UDP-alpha-D-glucuronate + 2 NADH + 3 H(+) [RHEA:23596]
